Organism: Bifidobacterium goeldii. Proteins placed by automatic annotation (unreviewed entries).

Member: pyridoxal 5'-phosphate synthase (glutamine hydrolyzing) (EC 4.3.3.6). Genes: pdxS (D2E25_0782, A0A430FKP2)
  aldehydo-D-ribose 5-phosphate + D-glyceraldehyde 3-phosphate + L-glutamine = pyridoxal 5'-phosphate + L-glutamate + phosphate + 3 H2O + H(+) [RHEA:31507]
Member: pyridoxal 5'-phosphate synthase (glutamine hydrolyzing) (EC 4.3.3.6); glutaminase (EC 3.5.1.2). Genes: pdxT (D2E25_0781, A0A430FL67)
  aldehydo-D-ribose 5-phosphate + D-glyceraldehyde 3-phosphate + L-glutamine = pyridoxal 5'-phosphate + L-glutamate + phosphate + 3 H2O + H(+) [RHEA:31507]
  L-glutamine + H2O = L-glutamate + NH4(+) [RHEA:15889]

Pathway: pyridoxal 5'-phosphate biosynthesis (cofactor biosynthesis) in Bifidobacterium goeldii.
